EMBL GEMs Oceanithermus profundus DSM 14977: Glycerophospholipid metabolism
Organism: Oceanithermus profundus DSM 14977
116 reactions and 13 genes.
The model file names no subsystems; reactions are grouped by the subsystem or pathway that their identifiers have in BiGG, VMH, KEGG or MetaCyc, so a group may be only a fragment of its pathway.

- Dodecanoyl-ACP (n-C12:0ACP) + H+ + Phosphate -> Acyl carrier protein + Dodecanoly-phosphate (n-C12:0) in the cytosol. Acyl-(acyl carrier protein):phosphate acyltransferase (C12:0), encoded by WP_013458520.1.
- Dodecanoly-phosphate (n-C12:0) + Glycerol 3-phosphate -> 1-dodecanoyl-sn-glycerol 3-phosphate + H+ + Phosphate in the cytosol. Acyl-phosphate:glycerol-3-phosphate acyltransferase (C12:0), encoded by WP_013458148.1.
- 1-dodecanoyl-sn-glycerol 3-phosphate + Dodecanoyl-ACP (n-C12:0ACP) -> Acyl carrier protein + 1,2-didodecanoyl-sn-glycerol 3-phosphate in the cytosol. 1-tetradecanoyl-sn-glycerol 3-phosphate O-acyltransferase (n-C12:0) (EC 2.3.1.51), no gene assigned.
- CTP + H+ + 1,2-didodecanoyl-sn-glycerol 3-phosphate -> CDP-1,2-didodecanoylglycerol + Diphosphate in the cytosol. CDP-diacylglycerol synthetase (n-C12:0) (EC 2.7.7.41), encoded by WP_013458387.1.
- CDP-1,2-didodecanoylglycerol + Glycerol 3-phosphate -> CMP + H+ + Phosphatidylglycerophosphate (didodecanoyl, n-C12:0) in the cytosol. Phosphatidylglycerol synthase (n-C12:0) (EC 2.7.8.5), no gene assigned.
- H2O + Phosphatidylglycerophosphate (didodecanoyl, n-C12:0) -> Phosphatidylglycerol (didodecanoyl, n-C12:0) + Phosphate in the cytosol. Phosphatidylglycerol phosphate phosphatase (n-C14:0) (EC 3.1.3.27), no gene assigned.
- Dodecanoly-phosphate (n-C12:0) + H2O -> Dodecanoate (n-C12:0) + 2 H+ + Phosphate in the cytosol. Acylphosphatase (C12:0), encoded by WP_013457563.1.
- 2-Acyl-sn-glycero-3-phosphoethanolamine (n-C12:0) + ATP + Dodecanoate (n-C12:0) -> AMP + Phosphatidylethanolamine (didodecanoyl, n-C12:0) + Diphosphate in the cytosol. 2-acyl-glycerophospho-ethanolamine acyltransferase (n-C12:0), no gene assigned.
- H+ + Myristoyl-ACP (n-C14:0ACP) + Phosphate -> Acyl carrier protein + Tetradecanoyl-phosphate (n-C14:0) in the cytosol. Acyl-(acyl carrier protein):phosphate acyltransferase (C14:0), encoded by WP_013458520.1.
- Glycerol 3-phosphate + Tetradecanoyl-phosphate (n-C14:0) -> 1-tetradecanoyl-sn-glycerol 3-phosphate + H+ + Phosphate in the cytosol. Acyl-phosphate:glycerol-3-phosphate acyltransferase (C14:0), encoded by WP_013458148.1.
- 1-tetradecanoyl-sn-glycerol 3-phosphate + Myristoyl-ACP (n-C14:0ACP) -> Acyl carrier protein + 1,2-ditetradecanoyl-sn-glycerol 3-phosphate in the cytosol. 1-tetradecanoyl-sn-glycerol 3-phosphate O-acyltransferase (n-C14:0) (EC 2.3.1.51), no gene assigned.
- CTP + H+ + 1,2-ditetradecanoyl-sn-glycerol 3-phosphate -> CDP-1,2-ditetradecanoylglycerol + Diphosphate in the cytosol. CDP-diacylglycerol synthetase (n-C14:0) (EC 2.7.7.41), encoded by WP_013458387.1.
- CDP-1,2-ditetradecanoylglycerol + Glycerol 3-phosphate -> CMP + H+ + Phosphatidylglycerophosphate (ditetradecanoyl, n-C14:0) in the cytosol. Phosphatidylglycerol synthase (n-C14:0), no gene assigned.
- H2O + Phosphatidylglycerophosphate (ditetradecanoyl, n-C14:0) -> Phosphatidylglycerol (ditetradecanoyl, n-C14:0) + Phosphate in the cytosol. Phosphatidylglycerol phosphate phosphatase (n-C14:0), no gene assigned.
- H2O + Tetradecanoyl-phosphate (n-C14:0) -> 2 H+ + Phosphate + Tetradecanoate (n-C14:0) in the cytosol. Acylphosphatase (C14:0), encoded by WP_013457563.1.
- 2-Acyl-sn-glycero-3-phosphoethanolamine (n-C14:0) + ATP + Tetradecanoate (n-C14:0) -> AMP + Phosphatidylethanolamine (ditetradecanoyl, n-C14:0) + Diphosphate in the cytosol. 2-acyl-glycerophospho-ethanolamine acyltransferase (n-C14:0), no gene assigned.
- H+ + Phosphate + Cis-tetradec-7-enoyl-[acyl-carrier protein] (n-C14:1) -> Acyl carrier protein + Tetradecanoyl-phosphate (n-C14:1) in the cytosol. Acyl-(acyl carrier protein):phosphate acyltransferase (C14:1), encoded by WP_013458520.1.
- Glycerol 3-phosphate + Tetradecanoyl-phosphate (n-C14:1) -> 1-tetradec-7-enoyl-sn-glycerol 3-phosphate + H+ + Phosphate in the cytosol. Acyl-phosphate:glycerol-3-phosphate acyltransferase (C14:1), encoded by WP_013458148.1.
- 1-tetradec-7-enoyl-sn-glycerol 3-phosphate + Cis-tetradec-7-enoyl-[acyl-carrier protein] (n-C14:1) -> Acyl carrier protein + 1,2-ditetradec-7-enoyl-sn-glycerol 3-phosphate in the cytosol. 1-tetradec-7-enoyl-sn-glycerol 3-phosphate O-acyltransferase (n-C14:1) (EC 2.3.1.51), no gene assigned.
- CTP + H+ + 1,2-ditetradec-7-enoyl-sn-glycerol 3-phosphate -> CDP-1,2-ditetradec-7-enoylglycerol + Diphosphate in the cytosol. CDP-diacylglycerol synthetase (n-C14:1) (EC 2.7.7.41), no gene assigned.
- CDP-1,2-ditetradec-7-enoylglycerol + Glycerol 3-phosphate -> CMP + H+ + Phosphatidylglycerophosphate (ditetradec-7-enoyl, n-C14:1) in the cytosol. Phosphatidylglycerol synthase (n-C14:1), no gene assigned.
- H2O + Phosphatidylglycerophosphate (ditetradec-7-enoyl, n-C14:1) -> Phosphatidylglycerol (ditetradec-7-enoyl, n-C14:1) + Phosphate in the cytosol. Phosphatidylglycerol phosphate phosphatase (n-C14:1), no gene assigned.
- H2O + Tetradecanoyl-phosphate (n-C14:1) -> 2 H+ + Phosphate + Tetradecenoate (n-C14:1) in the cytosol. Acylphosphatase (C14:1), encoded by WP_013457563.1.
- 2-Acyl-sn-glycero-3-phosphoethanolamine (n-C14:1) + ATP + Tetradecenoate (n-C14:1) -> AMP + Phosphatidylethanolamine (ditetradec-7-enoyl, n-C14:1) + Diphosphate in the cytosol. 2-acyl-glycerophospho-ethanolamine acyltransferase (n-C14:1), no gene assigned.
- H+ + Palmitoyl-ACP (n-C16:0ACP) + Phosphate -> Acyl carrier protein + Hexadecanoyl-phosphate (n-C16:0) in the cytosol. Acyl-(acyl carrier protein):phosphate acyltransferase (C16:0), encoded by WP_013458520.1.
- Glycerol 3-phosphate + Hexadecanoyl-phosphate (n-C16:0) -> 1-hexadecanoyl-sn-glycerol 3-phosphate + H+ + Phosphate in the cytosol. Acyl-phosphate:glycerol-3-phosphate acyltransferase (C16:0), encoded by WP_013458148.1.
- 1-hexadecanoyl-sn-glycerol 3-phosphate + Palmitoyl-ACP (n-C16:0ACP) -> Acyl carrier protein + 1,2-dihexadecanoyl-sn-glycerol 3-phosphate in the cytosol. 1-hexadecanoyl-sn-glycerol 3-phosphate O-acyltransferase (n-C16:0) (EC 2.3.1.51), encoded by WP_013457197.1.
- CTP + H+ + 1,2-dihexadecanoyl-sn-glycerol 3-phosphate -> CDP-1,2-dihexadecanoylglycerol + Diphosphate in the cytosol. CDP-diacylglycerol synthetase (n-C16:0) (EC 2.7.7.41), encoded by WP_013458387.1.
- CDP-1,2-dihexadecanoylglycerol + Glycerol 3-phosphate -> CMP + H+ + Phosphatidylglycerophosphate (dihexadecanoyl, n-C16:0) in the cytosol. Phosphatidylglycerol synthase (n-C16:0) (EC 2.7.8.5), no gene assigned.
- H2O + Phosphatidylglycerophosphate (dihexadecanoyl, n-C16:0) -> Phosphatidylglycerol (dihexadecanoyl, n-C16:0) + Phosphate in the cytosol. Phosphatidylglycerol phosphate phosphatase (n-C16:0) (EC 3.1.3.27), no gene assigned.
- CDP-1,2-dihexadecanoylglycerol + L-Serine -> CMP + H+ + Phosphatidylserine (dihexadecanoyl, n-C16:0) in the cytosol. Phosphatidylserine syntase (n-C16:0) (EC 2.7.8.8), no gene assigned.
- H+ + Phosphatidylserine (dihexadecanoyl, n-C16:0) -> CO2 + Phosphatidylethanolamine (dihexadecanoyl, n-C16:0) in the cytosol. Phosphatidylserine decarboxylase (n-C16:0) (EC 4.1.1.65), no gene assigned.
- H2O + Hexadecanoyl-phosphate (n-C16:0) -> 2 H+ + Hexadecanoate (n-C16:0) + Phosphate in the cytosol. Acylphosphatase (C16:0), encoded by WP_013457563.1.
- H+ + Cis-hexadec-9-enoyl-[acyl-carrier protein] (n-C16:1) + Phosphate -> Acyl carrier protein + Hexadecanoyl-phosphate (n-C16:1) in the cytosol. Acyl-(acyl carrier protein):phosphate acyltransferase (C16:1), encoded by WP_013458520.1.
- Glycerol 3-phosphate + Hexadecanoyl-phosphate (n-C16:1) -> 1-hexadec-9-enoyl-sn-glycerol 3-phosphate + H+ + Phosphate in the cytosol. Acyl-phosphate:glycerol-3-phosphate acyltransferase (C16:1), encoded by WP_013458148.1.
- 1-hexadec-9-enoyl-sn-glycerol 3-phosphate + Cis-hexadec-9-enoyl-[acyl-carrier protein] (n-C16:1) -> Acyl carrier protein + 1,2-dihexadec-9-enoyl-sn-glycerol 3-phosphate in the cytosol. 1-hexadec-7-enoyl-sn-glycerol 3-phosphate O-acyltransferase (n-C16:1) (EC 2.3.1.51), encoded by WP_013457197.1.
- CTP + H+ + 1,2-dihexadec-9-enoyl-sn-glycerol 3-phosphate -> CDP-1,2-dihexadec-9-enoylglycerol + Diphosphate in the cytosol. CDP-diacylglycerol synthetase (n-C16:1) (EC 2.7.7.41), encoded by WP_013458387.1.
- CDP-1,2-dihexadec-9-enoylglycerol + Glycerol 3-phosphate -> CMP + H+ + Phosphatidylglycerophosphate (dihexadec-9-enoyl, n-C16:1) in the cytosol. Phosphatidylglycerol synthase (n-C16:1) (EC 2.7.8.5), no gene assigned.
- H2O + Phosphatidylglycerophosphate (dihexadec-9-enoyl, n-C16:1) -> Phosphatidylglycerol (dihexadec-9-enoyl, n-C16:1) + Phosphate in the cytosol. Phosphatidylglycerol phosphate phosphatase (n-C16:1) (EC 3.1.3.27), no gene assigned.
- H2O + Hexadecanoyl-phosphate (n-C16:1) -> 2 H+ + Hexadecenoate (n-C16:1) + Phosphate in the cytosol. Acylphosphatase (C16:1), encoded by WP_013457563.1.
- 2-Acyl-sn-glycero-3-phosphoethanolamine (n-C16:1) + ATP + Hexadecenoate (n-C16:1) -> AMP + Phosphatidylethanolamine (dihexadec-9enoyl, n-C16:1) + Diphosphate in the cytosol. 2-acyl-glycerophospho-ethanolamine acyltransferase (n-C16:1), no gene assigned.
- H+ + Octadecanoyl-ACP (n-C18:0ACP) + Phosphate -> Acyl carrier protein + Octadecanoyl-phosphate (n-C18:0) in the cytosol. Acyl-(acyl carrier protein):phosphate acyltransferase (C18:0), encoded by WP_013458520.1.
- Glycerol 3-phosphate + Octadecanoyl-phosphate (n-C18:0) -> 1-octadecanoyl-sn-glycerol 3-phosphate + H+ + Phosphate in the cytosol. Acyl-phosphate:glycerol-3-phosphate acyltransferase (C18:0), encoded by WP_013458148.1.
- 1-octadecanoyl-sn-glycerol 3-phosphate + Octadecanoyl-ACP (n-C18:0ACP) -> Acyl carrier protein + 1,2-dioctadecanoyl-sn-glycerol 3-phosphate in the cytosol. 1-octadecanoyl-sn-glycerol 3-phosphate O-acyltransferase (n-C18:0) (EC 2.3.1.51), encoded by WP_013457197.1.
- CTP + H+ + 1,2-dioctadecanoyl-sn-glycerol 3-phosphate -> CDP-1,2-dioctadecanoylglycerol + Diphosphate in the cytosol. CDP-diacylglycerol synthetase (n-C18:0) (EC 2.7.7.41), encoded by WP_013458387.1.
- CDP-1,2-dioctadecanoylglycerol + Glycerol 3-phosphate -> CMP + H+ + Phosphatidylglycerophosphate (dioctadecanoyl, n-C18:0) in the cytosol. Phosphatidylglycerol synthase (n-C18:0) (EC 2.7.8.5), no gene assigned.
- H2O + Phosphatidylglycerophosphate (dioctadecanoyl, n-C18:0) -> Phosphatidylglycerol (dioctadecanoyl, n-C18:0) + Phosphate in the cytosol. Phosphatidylglycerol phosphate phosphatase (n-C18:0) (EC 3.1.3.27), no gene assigned.
- H2O + Octadecanoyl-phosphate (n-C18:0) -> 2 H+ + Octadecanoate (n-C18:0) + Phosphate in the cytosol. Acylphosphatase (C18:0), encoded by WP_013457563.1.
- 2-Acyl-sn-glycero-3-phosphoethanolamine (n-C18:0) + ATP + Octadecanoate (n-C18:0) -> AMP + Phosphatidylethanolamine (dioctadecanoyl, n-C18:0) + Diphosphate in the cytosol. 2-acyl-glycerophospho-ethanolamine acyltransferase (n-C18:0) (EC 2.3.1.40), no gene assigned.
- H+ + Cis-octadec-11-enoyl-[acyl-carrier protein] (n-C18:1) + Phosphate -> Acyl carrier protein + Octadecanoyl-phosphate (n-C18:1) in the cytosol. Acyl-(acyl carrier protein):phosphate acyltransferase (C18:1), encoded by WP_013458520.1.
- Glycerol 3-phosphate + Octadecanoyl-phosphate (n-C18:1) -> 1-octadec-11-enoyl-sn-glycerol 3-phosphate + H+ + Phosphate in the cytosol. Acyl-phosphate:glycerol-3-phosphate acyltransferase (C18:1), encoded by WP_013458148.1.
- 1-octadec-11-enoyl-sn-glycerol 3-phosphate + Cis-octadec-11-enoyl-[acyl-carrier protein] (n-C18:1) -> Acyl carrier protein + 1,2-dioctadec-11-enoyl-sn-glycerol 3-phosphate in the cytosol. 1-octadec-7-enoyl-sn-glycerol 3-phosphate O-acyltransferase (n-C18:1) (EC 2.3.1.51), encoded by WP_013457197.1.
- CTP + H+ + 1,2-dioctadec-11-enoyl-sn-glycerol 3-phosphate -> CDP-1,2-dioctadec-11-enoylglycerol + Diphosphate in the cytosol. CDP-diacylglycerol synthetase (n-C18:1) (EC 2.7.7.41), encoded by WP_013458387.1.
- CDP-1,2-dioctadec-11-enoylglycerol + Glycerol 3-phosphate -> CMP + H+ + Phosphatidylglycerophosphate (dioctadec-11-enoyl, n-C18:1) in the cytosol. Phosphatidylglycerol synthase (n-C18:1) (EC 2.7.8.5), no gene assigned.
- H2O + Phosphatidylglycerophosphate (dioctadec-11-enoyl, n-C18:1) -> Phosphatidylglycerol (dioctadec-11-enoyl, n-C18:1) + Phosphate in the cytosol. Phosphatidylglycerol phosphate phosphatase (n-C18:1) (EC 3.1.3.27), no gene assigned.
- H2O + Octadecanoyl-phosphate (n-C18:1) -> 2 H+ + Octadecenoate (n-C18:1) + Phosphate in the cytosol. Acylphosphatase (C18:1), encoded by WP_013457563.1.
- 1,2-Diacyl-sn-glycerol (didodecanoyl, n-C12:0) + ATP -> ADP + H+ + 1,2-didodecanoyl-sn-glycerol 3-phosphate in the cytosol. Diacylglycerol kinase (n-C12:0), encoded by WP_013457203.1 or WP_013457824.1.
- 1,2-Diacyl-sn-glycerol (ditetradecanoyl, n-C14:0) + ATP -> ADP + H+ + 1,2-ditetradecanoyl-sn-glycerol 3-phosphate in the cytosol. Diacylglycerol kinase (n-C14:0), encoded by WP_013457203.1 or WP_013457824.1.
- 1,2-Diacyl-sn-glycerol (ditetradec-7-enoyl, n-C14:1) + ATP -> ADP + H+ + 1,2-ditetradec-7-enoyl-sn-glycerol 3-phosphate in the cytosol. Diacylglycerol kinase (n-C14:1), encoded by WP_013457203.1 or WP_013457824.1.
- 1,2-Diacyl-sn-glycerol (dihexadecanoyl, n-C16:0) + ATP -> ADP + H+ + 1,2-dihexadecanoyl-sn-glycerol 3-phosphate in the cytosol. Diacylglycerol kinase (n-C16:0) (EC 2.7.1.107), encoded by WP_013457203.1 or WP_013457824.1.
- 1,2-Diacyl-sn-glycerol (dihexadec-9-enoyl, n-C16:1) + ATP -> ADP + H+ + 1,2-dihexadec-9-enoyl-sn-glycerol 3-phosphate in the cytosol. Diacylglycerol kinase (n-C16:1), encoded by WP_013457203.1 or WP_013457824.1.
- 1,2-Diacyl-sn-glycerol (dioctadecanoyl, n-C18:0) + ATP -> ADP + H+ + 1,2-dioctadecanoyl-sn-glycerol 3-phosphate in the cytosol. Diacylglycerol kinase (n-C18:0), encoded by WP_013457203.1 or WP_013457824.1.
- Sn-Glycero-3-phosphocholine + H2O -> Choline + Glycerol 3-phosphate + H+ in the cytosol. Glycerophosphodiester phosphodiesterase (Glycerophosphocholine) (EC 3.1.4.46), encoded by WP_013457051.1 or WP_013457055.1.
- Glycerol 3-phosphate + Palmitoyl-ACP (n-C16:0ACP) -> 1-hexadecanoyl-sn-glycerol 3-phosphate + Acyl carrier protein in the cytosol. Glycerol-3-phosphate acyltransferase (C16:0) (EC 2.3.1.15), encoded by WP_013458623.1.
- Glycerol 3-phosphate + Cis-hexadec-9-enoyl-[acyl-carrier protein] (n-C16:1) -> 1-hexadec-9-enoyl-sn-glycerol 3-phosphate + Acyl carrier protein in the cytosol. Glycerol-3-phosphate acyltransferase (C16:1) (EC 2.3.1.15), encoded by WP_013458623.1.
- Glycerol 3-phosphate + Octadecanoyl-ACP (n-C18:0ACP) -> 1-octadecanoyl-sn-glycerol 3-phosphate + Acyl carrier protein in the cytosol. Glycerol-3-phosphate acyltransferase (C18:0) (EC 2.3.1.15), encoded by WP_013458623.1.
- Glycerol 3-phosphate + Cis-octadec-11-enoyl-[acyl-carrier protein] (n-C18:1) -> 1-octadec-11-enoyl-sn-glycerol 3-phosphate + Acyl carrier protein in the cytosol. Glycerol-3-phosphate acyltransferase (C18:1) (EC 2.3.1.15), encoded by WP_013458623.1.
- Glycerol 3-phosphate + NAD+ <-> Dihydroxyacetone phosphate + H+ + NADH in the cytosol. Glycerol-3-phosphate dehydrogenase (NAD) (EC 1.1.1.94), encoded by WP_013458052.1.
- Sn-Glycero-3-phosphoethanolamine + H2O -> Ethanolamine + Glycerol 3-phosphate + H+ in the cytosol. Glycerophosphodiester phosphodiesterase (Glycerophosphoethanolamine) (EC 3.1.4.46), encoded by WP_013457051.1 or WP_013457055.1 or WP_013458604.1.
- Glycerophosphoserine + H2O -> Glycerol 3-phosphate + H+ + L-Serine in the cytosol. Glycerophosphodiester phosphodiesterase (Glycerophosphoserine) (EC 3.1.4.46), encoded by WP_013457055.1.
- Glycerophosphoglycerol + H2O -> Glycerol + Glycerol 3-phosphate + H+ in the cytosol. Glycerophosphodiester phosphodiesterase (Glycerophosphoglycerol) (EC 3.1.4.46), encoded by WP_013457055.1.
- H2O + 1,2-dihexadec-9-enoyl-sn-glycerol 3-phosphate -> 1,2-Diacyl-sn-glycerol (dihexadec-9-enoyl, n-C16:1) + Phosphate in the periplasm. Phosphatidate phosphatase (periplasmic, n-C16:1), no gene assigned.
- H2O + Phosphatidylglycerophosphate (didodecanoyl, n-C12:0) -> Phosphatidylglycerol (didodecanoyl, n-C12:0) + Phosphate in the periplasm. Phosphatidylglycerol phosphate phosphatase (periplasm, n-C14:0) (EC 3.1.3.27), no gene assigned.
- 2 Phosphatidylglycerol (didodecanoyl, n-C12:0) <-> Cardiolipin (tetradodecanoyl, n-C12:0) + Glycerol in the periplasm. Cardiolipin synthase (periplasmic, n-C12:0), encoded by WP_013457855.1.
- Cardiolipin (tetradodecanoyl, n-C12:0) + H2O -> H+ + 1,2-didodecanoyl-sn-glycerol 3-phosphate + Phosphatidylglycerol (didodecanoyl, n-C12:0) in the periplasm. Cardiolipin hydrolase (periplasm, n-C12:0), no gene assigned.
- H2O + 1,2-didodecanoyl-sn-glycerol 3-phosphate -> 1,2-Diacyl-sn-glycerol (didodecanoyl, n-C12:0) + Phosphate in the periplasm. Phosphatidate phosphatase (periplasmic, n-C12:0), no gene assigned.
- H2O + 1,2-didodecanoyl-sn-glycerol 3-phosphate -> 1-dodecanoyl-sn-glycerol 3-phosphate + Dodecanoate (n-C12:0) + H+ in the periplasm. Phospholipase A2 (phosphatidate, n-C12:0) (periplasm) (EC 3.1.1.4), no gene assigned.
- 1-dodecanoyl-sn-glycerol 3-phosphate + H2O -> Dodecanoate (n-C12:0) + Glycerol 3-phosphate + H+ in the periplasm. Lysophospholipase L1 (2-acylglycerophosphotidate, n-C12:0) (periplasm) (EC 3.1.1.5), no gene assigned.
- 2 Phosphatidylglycerol (ditetradecanoyl, n-C14:0) <-> Cardiolipin (tetratetradecanoyl, n-C14:0) + Glycerol in the periplasm. Cardiolipin synthase (periplasmic, n-C14:0), encoded by WP_013457855.1.
- Cardiolipin (tetratetradecanoyl, n-C14:0) + H2O -> H+ + 1,2-ditetradecanoyl-sn-glycerol 3-phosphate + Phosphatidylglycerol (ditetradecanoyl, n-C14:0) in the periplasm. Cardiolipin hydrolase (periplasm, n-C14:0), no gene assigned.
- H2O + 1,2-ditetradecanoyl-sn-glycerol 3-phosphate -> 1,2-Diacyl-sn-glycerol (ditetradecanoyl, n-C14:0) + Phosphate in the periplasm. Phosphatidate phosphatase (periplasmic, n-C14:0), no gene assigned.
- H2O + 1,2-ditetradecanoyl-sn-glycerol 3-phosphate -> 1-tetradecanoyl-sn-glycerol 3-phosphate + H+ + Tetradecanoate (n-C14:0) in the periplasm. Phospholipase A2 (phosphatidate, n-C14:0) (periplasm) (EC 3.1.1.4), no gene assigned.
- 1-tetradecanoyl-sn-glycerol 3-phosphate + H2O -> Glycerol 3-phosphate + H+ + Tetradecanoate (n-C14:0) in the periplasm. Lysophospholipase L1 (2-acylglycerophosphotidate, n-C14:0) (periplasm) (EC 3.1.1.5), no gene assigned.
- 2 Phosphatidylglycerol (ditetradec-7-enoyl, n-C14:1) <-> Cardiolipin (tetratetradec-7-enoyl, n-C14:1) + Glycerol in the periplasm. Cardiolipin synthase (periplasmic, n-C14:1), encoded by WP_013457855.1.
- Cardiolipin (tetratetradec-7-enoyl, n-C14:1) + H2O -> H+ + 1,2-ditetradec-7-enoyl-sn-glycerol 3-phosphate + Phosphatidylglycerol (ditetradec-7-enoyl, n-C14:1) in the periplasm. Cardiolipin hydrolase (periplasm, n-C14:1), no gene assigned.
- H2O + 1,2-ditetradec-7-enoyl-sn-glycerol 3-phosphate -> 1,2-Diacyl-sn-glycerol (ditetradec-7-enoyl, n-C14:1) + Phosphate in the periplasm. Phosphatidate phosphatase (periplasmic, n-C14:1), no gene assigned.
- H2O + 1,2-ditetradec-7-enoyl-sn-glycerol 3-phosphate -> 1-tetradec-7-enoyl-sn-glycerol 3-phosphate + H+ + Tetradecenoate (n-C14:1) in the periplasm. Phospholipase A2 (phosphatidate, n-C14:1) (periplasm) (EC 3.1.1.4), no gene assigned.
- 1-tetradec-7-enoyl-sn-glycerol 3-phosphate + H2O -> Glycerol 3-phosphate + H+ + Tetradecenoate (n-C14:1) in the periplasm. Lysophospholipase L1 (2-acylglycerophosphotidate, n-C14:1) (periplasm) (EC 3.1.1.5), no gene assigned.
- 2 Phosphatidylglycerol (dihexadecanoyl, n-C16:0) <-> Cardiolipin (tetrahexadecanoyl, n-C16:0) + Glycerol in the periplasm. Cardiolipin synthase (periplasmic, n-C16:0), encoded by WP_013457855.1.
- Cardiolipin (tetrahexadecanoyl, n-C16:0) + H2O -> H+ + 1,2-dihexadecanoyl-sn-glycerol 3-phosphate + Phosphatidylglycerol (dihexadecanoyl, n-C16:0) in the periplasm. Cardiolipin hydrolase (periplasm, n-C16:0), no gene assigned.
- H2O + 1,2-dihexadecanoyl-sn-glycerol 3-phosphate -> 1,2-Diacyl-sn-glycerol (dihexadecanoyl, n-C16:0) + Phosphate in the periplasm. Phosphatidate phosphatase (periplasmic, n-C16:0) (EC 3.1.3.4), no gene assigned.
- H2O + 1,2-dihexadecanoyl-sn-glycerol 3-phosphate -> 1-hexadecanoyl-sn-glycerol 3-phosphate + H+ + Hexadecanoate (n-C16:0) in the periplasm. Phospholipase A2 (phosphatidate, n-C16:0) (periplasm) (EC 3.1.1.4), no gene assigned.
- 1-hexadecanoyl-sn-glycerol 3-phosphate + H2O -> Glycerol 3-phosphate + H+ + Hexadecanoate (n-C16:0) in the periplasm. Lysophospholipase L1 (2-acylglycerophosphotidate, n-C16:0) (periplasm) (EC 3.1.1.5), no gene assigned.
- 2 Phosphatidylglycerol (dioctadecanoyl, n-C18:0) <-> Cardiolipin (tetraoctadecanoyl, n-C18:0) + Glycerol in the periplasm. Cardiolipin synthase (periplasmic, n-C18:0), encoded by WP_013457855.1.
- Cardiolipin (tetraoctadecanoyl, n-C18:0) + H2O -> H+ + 1,2-dioctadecanoyl-sn-glycerol 3-phosphate + Phosphatidylglycerol (dioctadecanoyl, n-C18:0) in the periplasm. Cardiolipin hydrolase (periplasm, n-C18:0), no gene assigned.
- H2O + 1,2-dioctadecanoyl-sn-glycerol 3-phosphate -> 1,2-Diacyl-sn-glycerol (dioctadecanoyl, n-C18:0) + Phosphate in the periplasm. Phosphatidate phosphatase (periplasmic, n-C18:0), no gene assigned.
- H2O + 1,2-dioctadecanoyl-sn-glycerol 3-phosphate -> 1-octadecanoyl-sn-glycerol 3-phosphate + H+ + Octadecanoate (n-C18:0) in the periplasm. Phospholipase A2 (phosphatidate, n-C18:0) (periplasm) (EC 3.1.1.4), no gene assigned.
- 1-octadecanoyl-sn-glycerol 3-phosphate + H2O -> Glycerol 3-phosphate + H+ + Octadecanoate (n-C18:0) in the periplasm. Lysophospholipase L1 (2-acylglycerophosphotidate, n-C18:0) (periplasm) (EC 3.1.1.5), no gene assigned.
- 2 Phosphatidylglycerol (dioctadec-11-enoyl, n-C18:1) <-> Cardiolipin (tetraoctadec-11-enoyl, n-C18:1) + Glycerol in the periplasm. Cardiolipin synthase (periplasmic, n-C18:1), encoded by WP_013457855.1.
- Cardiolipin (tetraoctadec-11-enoyl, n-C18:1) + H2O -> H+ + 1,2-dioctadec-11-enoyl-sn-glycerol 3-phosphate + Phosphatidylglycerol (dioctadec-11-enoyl, n-C18:1) in the periplasm. Cardiolipin hydrolase (periplasm, n-C18:1), no gene assigned.
- H2O + 1,2-dioctadec-11-enoyl-sn-glycerol 3-phosphate -> 1-octadec-11-enoyl-sn-glycerol 3-phosphate + H+ + Octadecenoate (n-C18:1) in the periplasm. Phospholipase A2 (phosphatidate, n-C18:1) (periplasm), no gene assigned.
- 1-octadec-11-enoyl-sn-glycerol 3-phosphate + H2O -> Glycerol 3-phosphate + H+ + Octadecenoate (n-C18:1) in the periplasm. Lysophospholipase L1 (2-acylglycerophosphotidate, n-C18:1) (periplasm), no gene assigned.
- H2O + Phosphatidylglycerophosphate (ditetradecanoyl, n-C14:0) -> Phosphatidylglycerol (ditetradecanoyl, n-C14:0) + Phosphate in the periplasm. Phosphatidylglycerol phosphate phosphatase (periplasm, n-C14:0), no gene assigned.
- H2O + Phosphatidylglycerophosphate (dihexadecanoyl, n-C16:0) -> Phosphatidylglycerol (dihexadecanoyl, n-C16:0) + Phosphate in the periplasm. Phosphatidylglycerol phosphate phosphatase (periplasm, n-C16:0) (EC 3.1.3.27), no gene assigned.
- H2O + Phosphatidylglycerophosphate (dihexadec-9-enoyl, n-C16:1) -> Phosphatidylglycerol (dihexadec-9-enoyl, n-C16:1) + Phosphate in the periplasm. Phosphatidylglycerol phosphate phosphatase (periplasm, n-C16:1) (EC 3.1.3.27), no gene assigned.
- H2O + Phosphatidylglycerol (dihexadec-9-enoyl, n-C16:1) -> 1-Acyl-sn-glycero-3-phosphoglycerol (n-C16:1) + H+ + Hexadecenoate (n-C16:1) in the periplasm. Phospholipase A2 (phosphatidylglycerol, n-C16:1) (periplasm), no gene assigned.
- 1-Acyl-sn-glycero-3-phosphoglycerol (n-C16:1) + H2O -> Glycerophosphoglycerol + H+ + Hexadecenoate (n-C16:1) in the periplasm. Lysophospholipase L1 (2-acylglycerophosphoglycerol, n-C16:1) (periplasm), no gene assigned.
- H2O + Phosphatidylglycerophosphate (dioctadecanoyl, n-C18:0) -> Phosphatidylglycerol (dioctadecanoyl, n-C18:0) + Phosphate in the periplasm. Phosphatidylglycerol phosphate phosphatase (periplasm, n-C18:0) (EC 3.1.3.27), no gene assigned.
- H2O + Phosphatidylglycerophosphate (dioctadec-11-enoyl, n-C18:1) -> Phosphatidylglycerol (dioctadec-11-enoyl, n-C18:1) + Phosphate in the periplasm. Phosphatidylglycerol phosphate phosphatase (periplasm, n-C18:1) (EC 3.1.3.27), no gene assigned.
- H2O + Phosphatidylethanolamine (didodecanoyl, n-C12:0) -> 2-Acyl-sn-glycero-3-phosphoethanolamine (n-C12:0) + Dodecanoate (n-C12:0) + H+ in the periplasm. Phospholipase A1 (phosphatidylethanolamine, n-C12:0) (periplasm), no gene assigned.
- H2O + Phosphatidylethanolamine (ditetradecanoyl, n-C14:0) -> 2-Acyl-sn-glycero-3-phosphoethanolamine (n-C14:0) + H+ + Tetradecanoate (n-C14:0) in the periplasm. Phospholipase A1 (phosphatidylethanolamine, n-C14:0) (periplasm), no gene assigned.
- H2O + Phosphatidylethanolamine (ditetradec-7-enoyl, n-C14:1) -> 2-Acyl-sn-glycero-3-phosphoethanolamine (n-C14:1) + H+ + Tetradecenoate (n-C14:1) in the periplasm. Phospholipase A1 (phosphatidylethanolamine, n-C14:1) (periplasm), no gene assigned.
- H2O + Phosphatidylethanolamine (dihexadec-9enoyl, n-C16:1) -> 2-Acyl-sn-glycero-3-phosphoethanolamine (n-C16:1) + H+ + Hexadecenoate (n-C16:1) in the periplasm. Phospholipase A1 (phosphatidylethanolamine, n-C16:1) (periplasm), no gene assigned.
- H2O + Phosphatidylethanolamine (dioctadecanoyl, n-C18:0) -> 2-Acyl-sn-glycero-3-phosphoethanolamine (n-C18:0) + H+ + Octadecanoate (n-C18:0) in the periplasm. Phospholipase A1 (phosphatidylethanolamine, n-C18:0) (periplasm) (EC 3.1.1.32), no gene assigned.
- H2O + Phosphatidylethanolamine (dihexadecanoyl, n-C16:0) -> 1-Acyl-sn-glycero-3-phosphoethanolamine (n-C16:0) + H+ + Hexadecanoate (n-C16:0) in the periplasm. Phospholipase A2 (phosphatidylethanolamine, n-C16:0) (periplasm), no gene assigned.
- 1-Acyl-sn-glycero-3-phosphoethanolamine (n-C16:0) + H2O -> Sn-Glycero-3-phosphoethanolamine + H+ + Hexadecanoate (n-C16:0) in the periplasm. Lysophospholipase L1 (2-acylglycerophosphoethanolamine, n-C16:0) (periplasm), no gene assigned.

Genes: WP_013458520.1, WP_013457197.1, WP_013458148.1, WP_013457563.1, WP_013457855.1, WP_013457203.1, WP_013457824.1, WP_013458387.1, WP_013458623.1, WP_013458052.1, WP_013457051.1, WP_013457055.1, WP_013458604.1